Regulon: Cucsa.158340 targets
Species: Cucumis sativus
Database: PlantRegMap
Method: promoter scan with the factor's binding motif, no further support

Genes with the motif in their promoter (1616):
Cucsa.000260, Cucsa.001830, Cucsa.002310, Cucsa.002950, Cucsa.002990, Cucsa.003210, Cucsa.004630, Cucsa.004940, Cucsa.005230, Cucsa.005250, Cucsa.005270, Cucsa.005370, Cucsa.005380, Cucsa.005530, Cucsa.005550, Cucsa.006260, Cucsa.006320, Cucsa.007270, Cucsa.007330, Cucsa.007860, Cucsa.009130, Cucsa.009240, Cucsa.010990, Cucsa.011230, Cucsa.011350,
Cucsa.011460, Cucsa.011490, Cucsa.011600, Cucsa.011740, Cucsa.011780, Cucsa.012010, Cucsa.012130, Cucsa.012150, Cucsa.012180, Cucsa.012580, Cucsa.012730, Cucsa.013950, Cucsa.016390, Cucsa.016480, Cucsa.016990, Cucsa.017360, Cucsa.017820, Cucsa.018290, Cucsa.019320, Cucsa.019880, Cucsa.020150, Cucsa.022870, Cucsa.022910, Cucsa.024010, Cucsa.024050,
Cucsa.024120, Cucsa.024320, Cucsa.025120, Cucsa.025190, Cucsa.025340, Cucsa.025350, Cucsa.026240, Cucsa.026470, Cucsa.027630, Cucsa.029470, Cucsa.029480, Cucsa.029900, Cucsa.030390, Cucsa.031320, Cucsa.031380, Cucsa.031390, Cucsa.031470, Cucsa.031550, Cucsa.032090, Cucsa.032150, Cucsa.032330, Cucsa.032470, Cucsa.032640, Cucsa.032650, Cucsa.032940,
Cucsa.032960, Cucsa.033150, Cucsa.033640, Cucsa.033670, Cucsa.033920, Cucsa.034480, Cucsa.034570, Cucsa.034620, Cucsa.034650, Cucsa.034800, Cucsa.034840, Cucsa.035240, Cucsa.037080, Cucsa.038100, Cucsa.040630, Cucsa.041530, Cucsa.041680, Cucsa.041820, Cucsa.041850, Cucsa.041900, Cucsa.042010, Cucsa.042660, Cucsa.042670, Cucsa.042800, Cucsa.042830,
Cucsa.043070, Cucsa.043090, Cucsa.043160, Cucsa.043280, Cucsa.043440, Cucsa.043520, Cucsa.043530, Cucsa.043550, Cucsa.043720, Cucsa.044090, Cucsa.044250, Cucsa.044520, Cucsa.044540, Cucsa.044680, Cucsa.045040, Cucsa.045080, Cucsa.045090, Cucsa.045100, Cucsa.045110, Cucsa.045270, Cucsa.045280, Cucsa.045730, Cucsa.045910, Cucsa.046070, Cucsa.046270,
Cucsa.046410, Cucsa.046640, Cucsa.046760, Cucsa.046850, Cucsa.046960, Cucsa.047210, Cucsa.047480, Cucsa.047690, Cucsa.047740, Cucsa.047800, Cucsa.048020, Cucsa.048260, Cucsa.048290, Cucsa.048710, Cucsa.048720, Cucsa.048780, Cucsa.048830, Cucsa.049010, Cucsa.049290, Cucsa.049910, Cucsa.049960, Cucsa.050990, Cucsa.051040, Cucsa.051120, Cucsa.051140,
Cucsa.051200, Cucsa.051910, Cucsa.052580, Cucsa.052750, Cucsa.052860, Cucsa.053320, Cucsa.053340, Cucsa.053460, Cucsa.053520, Cucsa.053660, Cucsa.053670, Cucsa.053690, Cucsa.053960, Cucsa.054170, Cucsa.054180, Cucsa.054250, Cucsa.054550, Cucsa.055360, Cucsa.055390, Cucsa.055410, Cucsa.055420, Cucsa.055910, Cucsa.056060, Cucsa.056220, Cucsa.056980,
Cucsa.057760, Cucsa.057770, Cucsa.058330, Cucsa.058390, Cucsa.058430, Cucsa.058730, Cucsa.058810, Cucsa.059360, Cucsa.059700, Cucsa.059840, Cucsa.059870, Cucsa.060050, Cucsa.060080, Cucsa.060530, Cucsa.061520, Cucsa.061600, Cucsa.061640, Cucsa.061650, Cucsa.062060, Cucsa.062070, Cucsa.064410, Cucsa.065390, Cucsa.065530, Cucsa.065740, Cucsa.065800,
Cucsa.065940, Cucsa.066000, Cucsa.066050, Cucsa.066150, Cucsa.066350, Cucsa.066550, Cucsa.066560, Cucsa.066640, Cucsa.066930, Cucsa.066970, Cucsa.067010, Cucsa.067060, Cucsa.067070, Cucsa.067110, Cucsa.067270, Cucsa.067280, Cucsa.067590, Cucsa.068340, Cucsa.069410, Cucsa.069750, Cucsa.070040, Cucsa.071050, Cucsa.071920, Cucsa.071940, Cucsa.072610,
Cucsa.072770, Cucsa.072890, Cucsa.072960, Cucsa.073120, Cucsa.073980, Cucsa.074230, Cucsa.074450, Cucsa.074600, Cucsa.074740, Cucsa.075280, Cucsa.075580, Cucsa.075640, Cucsa.075670, Cucsa.075690, Cucsa.075850, Cucsa.076230, Cucsa.076290, Cucsa.076380, Cucsa.076460, Cucsa.077010, Cucsa.077070, Cucsa.077170, Cucsa.077270, Cucsa.077400, Cucsa.077600,
Cucsa.078010, Cucsa.078030, Cucsa.078590, Cucsa.078820, Cucsa.078850, Cucsa.078870, Cucsa.079080, Cucsa.079120, Cucsa.079160, Cucsa.079320, Cucsa.079390, Cucsa.079400, Cucsa.079440, Cucsa.079450, Cucsa.079490, Cucsa.079690, Cucsa.081210, Cucsa.081980, Cucsa.083150, Cucsa.083250, Cucsa.083280, Cucsa.083450, Cucsa.083510, Cucsa.083520, Cucsa.083730,
Cucsa.083740, Cucsa.083750, Cucsa.083810, Cucsa.083890, Cucsa.084540, Cucsa.085260, Cucsa.085650, Cucsa.085930, Cucsa.086110, Cucsa.086160, Cucsa.086210, Cucsa.086260, Cucsa.086270, Cucsa.086400, Cucsa.086680, Cucsa.086700, Cucsa.086930, Cucsa.087520, Cucsa.087630, Cucsa.087720, Cucsa.087960, Cucsa.088010, Cucsa.088040, Cucsa.088170, Cucsa.088190,
Cucsa.088200, Cucsa.088270, Cucsa.088360, Cucsa.088400, Cucsa.088650, Cucsa.089010, Cucsa.089190, Cucsa.089240, Cucsa.089780, Cucsa.089970, Cucsa.090080, Cucsa.090220, Cucsa.090300, Cucsa.090360, Cucsa.090590, Cucsa.090600, Cucsa.090830, Cucsa.091400, Cucsa.091660, Cucsa.092180, Cucsa.092410, Cucsa.092430, Cucsa.092440, Cucsa.092480, Cucsa.092520,
Cucsa.092760, Cucsa.093370, Cucsa.093700, Cucsa.093840, Cucsa.093970, Cucsa.094070, Cucsa.094140, Cucsa.094260, Cucsa.094310, Cucsa.094740, Cucsa.094950, Cucsa.095030, Cucsa.095040, Cucsa.095050, Cucsa.095430, Cucsa.095520, Cucsa.095800, Cucsa.096090, Cucsa.096430, Cucsa.096440, Cucsa.096790, Cucsa.096890, Cucsa.097080, Cucsa.097170, Cucsa.097180,
Cucsa.097220, Cucsa.097230, Cucsa.097270, Cucsa.097480, Cucsa.097740, Cucsa.097760, Cucsa.097830, Cucsa.097880, Cucsa.097980, Cucsa.098010, Cucsa.098090, Cucsa.098300, Cucsa.098330, Cucsa.098340, Cucsa.098350, Cucsa.098440, Cucsa.098480, Cucsa.098650, Cucsa.098880, Cucsa.099150, Cucsa.099260, Cucsa.099820, Cucsa.099840, Cucsa.100080, Cucsa.100110,
Cucsa.100490, Cucsa.100890, Cucsa.101140, Cucsa.101310, Cucsa.101380, Cucsa.101450, Cucsa.101540, Cucsa.101930, Cucsa.101990, Cucsa.102080, Cucsa.102310, Cucsa.102480, Cucsa.102590, Cucsa.102710, Cucsa.102730, Cucsa.102850, Cucsa.102890, Cucsa.103030, Cucsa.103040, Cucsa.103050, Cucsa.103110, Cucsa.103150, Cucsa.103230, Cucsa.103350, Cucsa.103420,
Cucsa.103500, Cucsa.103550, Cucsa.103660, Cucsa.103780, Cucsa.103880, Cucsa.104060, Cucsa.104440, Cucsa.104450, Cucsa.104550, Cucsa.104850, Cucsa.104890, Cucsa.105330, Cucsa.105370, Cucsa.105440, Cucsa.105560, Cucsa.105580, Cucsa.105610, Cucsa.105900, Cucsa.105930, Cucsa.106400, Cucsa.106520, Cucsa.106730, Cucsa.106740, Cucsa.106820, Cucsa.106910,
Cucsa.106940, Cucsa.107040, Cucsa.107100, Cucsa.107160, Cucsa.107310, Cucsa.107380, Cucsa.107770, Cucsa.107850, Cucsa.108180, Cucsa.108420, Cucsa.108500, Cucsa.108600, Cucsa.108770, Cucsa.109190, Cucsa.109260, Cucsa.109420, Cucsa.109500.1, Cucsa.109630, Cucsa.109800, Cucsa.110020, Cucsa.110090, Cucsa.111420, Cucsa.111650, Cucsa.111730, Cucsa.111760,
Cucsa.111780, Cucsa.112110, Cucsa.112310, Cucsa.112570, Cucsa.112590, Cucsa.112690, Cucsa.112790, Cucsa.113280, Cucsa.113360, Cucsa.113460, Cucsa.113690, Cucsa.114210, Cucsa.114330, Cucsa.114830, Cucsa.114840, Cucsa.114870, Cucsa.115190, Cucsa.115410, Cucsa.115490, Cucsa.115600, Cucsa.116240, Cucsa.116300, Cucsa.116400, Cucsa.116680, Cucsa.116700,
Cucsa.116970, Cucsa.117050, Cucsa.117230, Cucsa.117300, Cucsa.117750, Cucsa.117890, Cucsa.117930, Cucsa.118680, Cucsa.118790, Cucsa.118880, Cucsa.118980, Cucsa.118990, Cucsa.119410, Cucsa.119440, Cucsa.119540, Cucsa.119700, Cucsa.119730, Cucsa.119930, Cucsa.119980, Cucsa.120030, Cucsa.120360, Cucsa.120480, Cucsa.120500, Cucsa.120670, Cucsa.120820,
Cucsa.120950, Cucsa.121070, Cucsa.121430, Cucsa.121490, Cucsa.121580, Cucsa.121610, Cucsa.121740, Cucsa.121780, Cucsa.121870, Cucsa.122010, Cucsa.122070, Cucsa.122080, Cucsa.122150, Cucsa.122240, Cucsa.122410, Cucsa.122710, Cucsa.122770, Cucsa.122890, Cucsa.122980, Cucsa.123030, Cucsa.123200, Cucsa.123260, Cucsa.123360, Cucsa.123710, Cucsa.123930,
Cucsa.123950, Cucsa.124180, Cucsa.124280, Cucsa.124310, Cucsa.124460, Cucsa.124470, Cucsa.124500, Cucsa.124690, Cucsa.124710, Cucsa.124840, Cucsa.124950, Cucsa.124960, Cucsa.124970, Cucsa.125010, Cucsa.126000, Cucsa.126160, Cucsa.126170, Cucsa.126210, Cucsa.126340, Cucsa.126410, Cucsa.126440, Cucsa.126480, Cucsa.126680, Cucsa.126940, Cucsa.126960,
Cucsa.126970, Cucsa.127390, Cucsa.127410, Cucsa.127520, Cucsa.127610, Cucsa.128200, Cucsa.128220, Cucsa.128230, Cucsa.128380, Cucsa.129100, Cucsa.129110, Cucsa.129450, Cucsa.130000, Cucsa.130070, Cucsa.130170, Cucsa.130250, Cucsa.130280, Cucsa.130290, Cucsa.130480, Cucsa.130580, Cucsa.130730, Cucsa.130790, Cucsa.131900, Cucsa.132050, Cucsa.132060,
Cucsa.132190, Cucsa.132240, Cucsa.132250, Cucsa.132440, Cucsa.132470, Cucsa.132890, Cucsa.133030, Cucsa.133050, Cucsa.133070, Cucsa.133090, Cucsa.133230, Cucsa.133340, Cucsa.133450, Cucsa.133480, Cucsa.134640, Cucsa.134820, Cucsa.135150, Cucsa.135190, Cucsa.135620, Cucsa.135640, Cucsa.135730, Cucsa.135880, Cucsa.135960, Cucsa.136040, Cucsa.136400,
Cucsa.137080, Cucsa.137100, Cucsa.137400, Cucsa.137490, Cucsa.137570, Cucsa.137750, Cucsa.138160, Cucsa.138390, Cucsa.138710, Cucsa.138790, Cucsa.138930, Cucsa.138970, Cucsa.139160, Cucsa.139220, Cucsa.139300, Cucsa.139360, Cucsa.139530, Cucsa.139600, Cucsa.139710, Cucsa.139750, Cucsa.140540, Cucsa.141880, Cucsa.142360, Cucsa.142400, Cucsa.142420,
Cucsa.142430, Cucsa.142640, Cucsa.142750, Cucsa.143070, Cucsa.143200, Cucsa.143270, Cucsa.143320, Cucsa.143350, Cucsa.143380, Cucsa.143810, Cucsa.144070, Cucsa.144180, Cucsa.144330, Cucsa.145060, Cucsa.145520, Cucsa.146690, Cucsa.146780, Cucsa.146940, Cucsa.147110, Cucsa.147120, Cucsa.147750, Cucsa.147780, Cucsa.147940, Cucsa.148110, Cucsa.148240,
Cucsa.148280, Cucsa.148330, Cucsa.148360, Cucsa.148480, Cucsa.148520, Cucsa.148640, Cucsa.148690, Cucsa.148720, Cucsa.148760, Cucsa.149140, Cucsa.149200, Cucsa.149380, Cucsa.149460, Cucsa.149660, Cucsa.149700, Cucsa.149880, Cucsa.149980, Cucsa.150080, Cucsa.150220, Cucsa.151220, Cucsa.152030, Cucsa.152080, Cucsa.152670, Cucsa.152790, Cucsa.152860,
Cucsa.152930, Cucsa.153040, Cucsa.153250, Cucsa.153300, Cucsa.153530, Cucsa.153560, Cucsa.154500, Cucsa.155270, Cucsa.155300, Cucsa.155340, Cucsa.155950, Cucsa.156030, Cucsa.156040, Cucsa.156110, Cucsa.156880, Cucsa.156940, Cucsa.157040, Cucsa.157160, Cucsa.157530, Cucsa.157800, Cucsa.157970, Cucsa.157990, Cucsa.158010, Cucsa.158410, Cucsa.158430,
Cucsa.158440, Cucsa.158450, Cucsa.158610, Cucsa.158810, Cucsa.159660, Cucsa.160100, Cucsa.160280, Cucsa.160300, Cucsa.160640, Cucsa.160670, Cucsa.160850, Cucsa.160920, Cucsa.161230, Cucsa.161470, Cucsa.161760, Cucsa.161790, Cucsa.161840, Cucsa.162090, Cucsa.162460, Cucsa.162490, Cucsa.162500, Cucsa.162530, Cucsa.162580, Cucsa.162670, Cucsa.162840,
Cucsa.162860, Cucsa.162960, Cucsa.162990, Cucsa.163050, Cucsa.163070, Cucsa.163540, Cucsa.163640, Cucsa.164720, Cucsa.164940, Cucsa.165030, Cucsa.165060, Cucsa.165160, Cucsa.165180, Cucsa.165240, Cucsa.165340, Cucsa.165820, Cucsa.165980, Cucsa.166000, Cucsa.166010, Cucsa.166760, Cucsa.166770, Cucsa.167530, Cucsa.168040, Cucsa.169030, Cucsa.169050,
Cucsa.169240, Cucsa.169390, Cucsa.169450, Cucsa.169470, Cucsa.169490, Cucsa.169930, Cucsa.170370, Cucsa.170640, Cucsa.170810, Cucsa.172310, Cucsa.173570, Cucsa.174130, Cucsa.174360, Cucsa.174380, Cucsa.174530, Cucsa.174600, Cucsa.174700, Cucsa.175560, Cucsa.175690, Cucsa.175730, Cucsa.175770, Cucsa.175830, Cucsa.175850, Cucsa.175870, Cucsa.176010,
Cucsa.176230, Cucsa.176240, Cucsa.176330, Cucsa.176400, Cucsa.176810, Cucsa.176870, Cucsa.176970, Cucsa.176990, Cucsa.177010, Cucsa.177050, Cucsa.177090, Cucsa.177170, Cucsa.177270, Cucsa.177300, Cucsa.177490, Cucsa.178140, Cucsa.178160, Cucsa.178300, Cucsa.178410, Cucsa.178470, Cucsa.178800, Cucsa.178920, Cucsa.179760, Cucsa.179880, Cucsa.180130,
Cucsa.180170, Cucsa.180200, Cucsa.180410, Cucsa.180490, Cucsa.180550, Cucsa.180580, Cucsa.180590, Cucsa.181150, Cucsa.181220, Cucsa.181740, Cucsa.181750, Cucsa.181790, Cucsa.182040, Cucsa.182160, Cucsa.183360, Cucsa.183410, Cucsa.184340, Cucsa.184360, Cucsa.184490, Cucsa.184600, Cucsa.184630, Cucsa.184680, Cucsa.184700, Cucsa.184770, Cucsa.184980,
Cucsa.185090, Cucsa.185480, Cucsa.185490, Cucsa.185500, Cucsa.185570, Cucsa.185610, Cucsa.185750, Cucsa.185900, Cucsa.188110, Cucsa.188170, Cucsa.188670, Cucsa.188900, Cucsa.189560, Cucsa.191680, Cucsa.192090, Cucsa.192150, Cucsa.192220, Cucsa.192400, Cucsa.192640, Cucsa.192990, Cucsa.193000, Cucsa.193130, Cucsa.193160, Cucsa.193250, Cucsa.193460,
Cucsa.193970, Cucsa.194000, Cucsa.194030, Cucsa.194210, Cucsa.194260, Cucsa.194800, Cucsa.195160, Cucsa.195180, Cucsa.195420, Cucsa.195740, Cucsa.196750, Cucsa.196940, Cucsa.197100, Cucsa.197360, Cucsa.197390, Cucsa.197440, Cucsa.197460, Cucsa.197640, Cucsa.197680, Cucsa.197720, Cucsa.197890, Cucsa.197970, Cucsa.198230, Cucsa.198250, Cucsa.198330,
Cucsa.198370, Cucsa.198410, Cucsa.198460, Cucsa.198880, Cucsa.199720, Cucsa.199870, Cucsa.199970, Cucsa.200040, Cucsa.200140, Cucsa.200320, Cucsa.200330, Cucsa.201130, Cucsa.201160, Cucsa.201290, Cucsa.201440, Cucsa.201470, Cucsa.201890, Cucsa.201970, Cucsa.202070, Cucsa.202160, Cucsa.202200, Cucsa.202250, Cucsa.202270, Cucsa.202290, Cucsa.202490,
Cucsa.202510, Cucsa.202550, Cucsa.203600, Cucsa.204860, Cucsa.204920, Cucsa.205190, Cucsa.205330, Cucsa.205340, Cucsa.205470, Cucsa.205650, Cucsa.206000, Cucsa.206600, Cucsa.207380, Cucsa.207390, Cucsa.207630, Cucsa.207660, Cucsa.207680, Cucsa.212200, Cucsa.212250, Cucsa.212290, Cucsa.212330, Cucsa.212700, Cucsa.212840, Cucsa.212970, Cucsa.213050,
Cucsa.213070, Cucsa.213080, Cucsa.213140, Cucsa.213350, Cucsa.213360, Cucsa.213400, Cucsa.213700, Cucsa.214060, Cucsa.215260, Cucsa.216130, Cucsa.217800, Cucsa.218080.2, Cucsa.218100, Cucsa.218270, Cucsa.218430, Cucsa.218470, Cucsa.218750, Cucsa.218760, Cucsa.218810, Cucsa.218910, Cucsa.219070, Cucsa.219160, Cucsa.219210, Cucsa.219250, Cucsa.219260,
Cucsa.219290, Cucsa.219350, Cucsa.219480, Cucsa.219590, Cucsa.219650, Cucsa.219660, Cucsa.219850, Cucsa.219880, Cucsa.220100, Cucsa.220240, Cucsa.220270, Cucsa.223420, Cucsa.225670, Cucsa.226910, Cucsa.228060.1, Cucsa.228280, Cucsa.228340, Cucsa.229010, Cucsa.229690, Cucsa.230720, Cucsa.230750, Cucsa.231920, Cucsa.232370, Cucsa.232390, Cucsa.232430,
Cucsa.232510, Cucsa.232530, Cucsa.232740, Cucsa.232890, Cucsa.233820, Cucsa.234050, Cucsa.234120, Cucsa.234380, Cucsa.235510, Cucsa.235570, Cucsa.235760, Cucsa.235790, Cucsa.236100, Cucsa.236570, Cucsa.236590, Cucsa.236600, Cucsa.236960, Cucsa.237000, Cucsa.237570, Cucsa.237790, Cucsa.237820, Cucsa.238040, Cucsa.238090, Cucsa.238160, Cucsa.238230,
Cucsa.238390, Cucsa.239550, Cucsa.239590, Cucsa.239800, Cucsa.239850, Cucsa.239910, Cucsa.240180, Cucsa.240220, Cucsa.240470, Cucsa.240720, Cucsa.240730, Cucsa.241070, Cucsa.241280, Cucsa.241390, Cucsa.241440, Cucsa.241600, Cucsa.241710, Cucsa.241910, Cucsa.242090, Cucsa.242140, Cucsa.242200, Cucsa.242270, Cucsa.242340, Cucsa.242380, Cucsa.242490,
Cucsa.242560, Cucsa.242640, Cucsa.242690, Cucsa.242750, Cucsa.242960.2, Cucsa.243790, Cucsa.243990, Cucsa.244190, Cucsa.244280, Cucsa.244550, Cucsa.245490, Cucsa.245590, Cucsa.247280, Cucsa.247860, Cucsa.248080, Cucsa.248310, Cucsa.248390, Cucsa.248410, Cucsa.248450, Cucsa.248470, Cucsa.248580, Cucsa.248890, Cucsa.248930, Cucsa.249010, Cucsa.249900,
Cucsa.249940, Cucsa.249970, Cucsa.250040, Cucsa.250300, Cucsa.250490, Cucsa.250520, Cucsa.251040, Cucsa.251080, Cucsa.251100, Cucsa.251240, Cucsa.251250, Cucsa.251260, Cucsa.251350, Cucsa.251360, Cucsa.251520, Cucsa.251650, Cucsa.251760, Cucsa.251920, Cucsa.252540, Cucsa.252550, Cucsa.252590, Cucsa.252940, Cucsa.252950, Cucsa.252960, Cucsa.253690,
Cucsa.253770, Cucsa.253860, Cucsa.253870, Cucsa.253960, Cucsa.254050, Cucsa.254170, Cucsa.254380, Cucsa.254410, Cucsa.254600, Cucsa.254830, Cucsa.254880, Cucsa.255220, Cucsa.255400, Cucsa.255970, Cucsa.256110, Cucsa.256380, Cucsa.256850, Cucsa.257250, Cucsa.257470, Cucsa.257490, Cucsa.257560, Cucsa.258120, Cucsa.258150, Cucsa.258360, Cucsa.258370,
Cucsa.258420, Cucsa.258520, Cucsa.258730, Cucsa.258750, Cucsa.258800, Cucsa.258830, Cucsa.259150, Cucsa.259660, Cucsa.259670, Cucsa.259730, Cucsa.259920, Cucsa.260030, Cucsa.260130, Cucsa.263430, Cucsa.263500, Cucsa.265710, Cucsa.265720, Cucsa.265840, Cucsa.265900, Cucsa.266040, Cucsa.266130, Cucsa.266240, Cucsa.266330, Cucsa.267100, Cucsa.268720,
Cucsa.268950, Cucsa.271100, Cucsa.271200, Cucsa.271320, Cucsa.271570, Cucsa.271750, Cucsa.271840, Cucsa.271870, Cucsa.271970, Cucsa.272080, Cucsa.272340, Cucsa.272350, Cucsa.272550, Cucsa.272570, Cucsa.273260, Cucsa.273270, Cucsa.273320, Cucsa.273350, Cucsa.273440, Cucsa.273460, Cucsa.273640, Cucsa.273910, Cucsa.274440, Cucsa.275650, Cucsa.275830,
Cucsa.275840, Cucsa.276250, Cucsa.277290, Cucsa.277340, Cucsa.277730, Cucsa.278200, Cucsa.278210, Cucsa.278460, Cucsa.278480, Cucsa.278540, Cucsa.278980, Cucsa.279000, Cucsa.279010, Cucsa.280330, Cucsa.280440, Cucsa.280450, Cucsa.280520, Cucsa.280630, Cucsa.280690, Cucsa.281540, Cucsa.281560, Cucsa.281900, Cucsa.281910, Cucsa.282050, Cucsa.282690,
Cucsa.282740, Cucsa.282910, Cucsa.283050, Cucsa.283420, Cucsa.283520, Cucsa.283670, Cucsa.283770, Cucsa.283800, Cucsa.284300, Cucsa.284510, Cucsa.284670, Cucsa.284740, Cucsa.285210, Cucsa.285260, Cucsa.285430, Cucsa.285560, Cucsa.285590, Cucsa.285730, Cucsa.285780, Cucsa.286080, Cucsa.286140, Cucsa.286190, Cucsa.286310, Cucsa.286400, Cucsa.286460,
Cucsa.286470, Cucsa.286490, Cucsa.286620, Cucsa.287650, Cucsa.288590, Cucsa.288770, Cucsa.289070, Cucsa.289230, Cucsa.291280, Cucsa.291530, Cucsa.291610, Cucsa.291650, Cucsa.291660, Cucsa.291680, Cucsa.291730, Cucsa.291760, Cucsa.292330, Cucsa.292570, Cucsa.298460, Cucsa.298500, Cucsa.299200, Cucsa.299470, Cucsa.299490, Cucsa.300060, Cucsa.300540,
Cucsa.300580, Cucsa.300700, Cucsa.300740, Cucsa.300770, Cucsa.301760, Cucsa.301820, Cucsa.301840, Cucsa.301900, Cucsa.301910, Cucsa.302030, Cucsa.302060, Cucsa.302280, Cucsa.302310, Cucsa.302480, Cucsa.302560, Cucsa.302630, Cucsa.302810, Cucsa.302820, Cucsa.302930, Cucsa.302980, Cucsa.303260, Cucsa.303360, Cucsa.303530, Cucsa.303570, Cucsa.303610,
Cucsa.303670, Cucsa.303700, Cucsa.303780, Cucsa.304260, Cucsa.306440, Cucsa.306530, Cucsa.306660, Cucsa.306820, Cucsa.306850, Cucsa.307130, Cucsa.307190, Cucsa.307220, Cucsa.307300, Cucsa.307320, Cucsa.307360, Cucsa.307400, Cucsa.307880, Cucsa.308120, Cucsa.308160, Cucsa.308350, Cucsa.308390, Cucsa.308470, Cucsa.308480, Cucsa.308800, Cucsa.309440,
Cucsa.310370, Cucsa.310430, Cucsa.310530, Cucsa.310630, Cucsa.310750, Cucsa.311090, Cucsa.311300, Cucsa.311520, Cucsa.311560, Cucsa.311650, Cucsa.311870, Cucsa.311880, Cucsa.312010, Cucsa.312140, Cucsa.312250, Cucsa.312340, Cucsa.312380, Cucsa.312570, Cucsa.312600, Cucsa.312690, Cucsa.312710, Cucsa.312780, Cucsa.313020, Cucsa.313060, Cucsa.313090,
Cucsa.313230, Cucsa.313420, Cucsa.313470, Cucsa.313500, Cucsa.313510, Cucsa.313990, Cucsa.314000, Cucsa.316800, Cucsa.316930, Cucsa.317130, Cucsa.317630, Cucsa.317890, Cucsa.318570, Cucsa.318580, Cucsa.318640, Cucsa.319410, Cucsa.319430, Cucsa.319530, Cucsa.319560, Cucsa.319570, Cucsa.319630, Cucsa.320190, Cucsa.320400, Cucsa.320640, Cucsa.320670,
Cucsa.320800, Cucsa.320940, Cucsa.321380, Cucsa.321500, Cucsa.321560, Cucsa.321760, Cucsa.321840, Cucsa.322140, Cucsa.322200, Cucsa.322250, Cucsa.322280, Cucsa.322330, Cucsa.322450, Cucsa.322630, Cucsa.323770, Cucsa.325210, Cucsa.325810, Cucsa.326040, Cucsa.326050, Cucsa.326120, Cucsa.326160, Cucsa.326900, Cucsa.326910, Cucsa.327110, Cucsa.327140,
Cucsa.327420, Cucsa.327640, Cucsa.327840, Cucsa.328000, Cucsa.328070, Cucsa.328230, Cucsa.331920, Cucsa.332330, Cucsa.332650, Cucsa.332690, Cucsa.332700, Cucsa.333870, Cucsa.333900, Cucsa.334190, Cucsa.334280, Cucsa.334810, Cucsa.335500, Cucsa.336840, Cucsa.336880, Cucsa.337270, Cucsa.337370, Cucsa.337570, Cucsa.337610, Cucsa.337790, Cucsa.337980,
Cucsa.338140, Cucsa.338160, Cucsa.338170, Cucsa.338190, Cucsa.338640, Cucsa.338710, Cucsa.338730, Cucsa.338770, Cucsa.338790, Cucsa.338910, Cucsa.339060, Cucsa.339080, Cucsa.339350, Cucsa.339440, Cucsa.339570, Cucsa.339850, Cucsa.340170, Cucsa.340490, Cucsa.340560, Cucsa.340670, Cucsa.340770, Cucsa.340780, Cucsa.340990, Cucsa.341020, Cucsa.341100,
Cucsa.341250, Cucsa.341280, Cucsa.341330, Cucsa.341480, Cucsa.341550, Cucsa.341620, Cucsa.341630, Cucsa.341770, Cucsa.341830, Cucsa.342020, Cucsa.342160, Cucsa.342250, Cucsa.342440, Cucsa.342500, Cucsa.342510, Cucsa.342610, Cucsa.342790, Cucsa.342880, Cucsa.342900, Cucsa.343270, Cucsa.346040, Cucsa.346060, Cucsa.348320, Cucsa.348540, Cucsa.348550,
Cucsa.348750, Cucsa.349060, Cucsa.349540, Cucsa.349650, Cucsa.349910, Cucsa.350560, Cucsa.350700, Cucsa.350730, Cucsa.351000, Cucsa.352110, Cucsa.352130, Cucsa.352480, Cucsa.352550, Cucsa.352560, Cucsa.352630, Cucsa.352770, Cucsa.352830, Cucsa.352970, Cucsa.353040, Cucsa.353080, Cucsa.353140, Cucsa.353290, Cucsa.353300, Cucsa.355570, Cucsa.355580,
Cucsa.355720, Cucsa.355800, Cucsa.356030, Cucsa.356300, Cucsa.356370, Cucsa.356710, Cucsa.356730, Cucsa.356770, Cucsa.356910, Cucsa.356930, Cucsa.357420, Cucsa.357450, Cucsa.357480, Cucsa.357490, Cucsa.357660, Cucsa.358600, Cucsa.358610, Cucsa.359120, Cucsa.359130, Cucsa.359630, Cucsa.359700, Cucsa.360000, Cucsa.360070, Cucsa.360250, Cucsa.360310,
Cucsa.360530, Cucsa.360600, Cucsa.360740, Cucsa.361160, Cucsa.362060, Cucsa.362130, Cucsa.362150, Cucsa.362280, Cucsa.362460, Cucsa.362660, Cucsa.362820, Cucsa.363020, Cucsa.363090, Cucsa.363150, Cucsa.363200, Cucsa.363340, Cucsa.363700, Cucsa.363790, Cucsa.363820, Cucsa.364060, Cucsa.364080, Cucsa.364310, Cucsa.364680, Cucsa.364900, Cucsa.364920,
Cucsa.364990, Cucsa.365040, Cucsa.365160, Cucsa.365290, Cucsa.365470, Cucsa.365500, Cucsa.365620, Cucsa.365690, Cucsa.365830, Cucsa.365950, Cucsa.366550, Cucsa.366580, Cucsa.366600, Cucsa.366650, Cucsa.367010, Cucsa.367170, Cucsa.367270, Cucsa.368380, Cucsa.368420, Cucsa.368510, Cucsa.369470, Cucsa.369480, Cucsa.371810, Cucsa.372060, Cucsa.372780,
Cucsa.373490, Cucsa.373500, Cucsa.374270, Cucsa.374300, Cucsa.374320, Cucsa.374430, Cucsa.378180, Cucsa.378450, Cucsa.378560, Cucsa.378620, Cucsa.378720, Cucsa.378780, Cucsa.378940, Cucsa.379210, Cucsa.381310, Cucsa.382000, Cucsa.382830, Cucsa.383320, Cucsa.383470, Cucsa.383760, Cucsa.384740, Cucsa.384930, Cucsa.385140, Cucsa.385240, Cucsa.385250,
Cucsa.385330, Cucsa.385750, Cucsa.385880, Cucsa.385970, Cucsa.386010, Cucsa.386060, Cucsa.386090, Cucsa.386120, Cucsa.386630, Cucsa.386650, Cucsa.386820, Cucsa.387750, Cucsa.387780, Cucsa.387840, Cucsa.387990, Cucsa.388200, Cucsa.388230, Cucsa.388510, Cucsa.388530, Cucsa.388630, Cucsa.388670, Cucsa.390890, Cucsa.391720, Cucsa.392070, Cucsa.392150,
Cucsa.392160, Cucsa.392430, Cucsa.393890, Cucsa.393980, Cucsa.394180, Cucsa.394190, Cucsa.394200, Cucsa.394320, Cucsa.394360, Cucsa.394400, Cucsa.394430, Cucsa.394500, Cucsa.394520, Cucsa.394590, Cucsa.394880, Cucsa.394990, Cucsa.395100, Cucsa.395120, Cucsa.395200, Cucsa.395410, Cucsa.395430, Cucsa.395530, Cucsa.395590, Cucsa.395600, Cucsa.395840,
Cucsa.396070, Cucsa.396130, Cucsa.397230, Cucsa.397240, Cucsa.397310, Cucsa.397370, Cucsa.397600, Cucsa.397610, Cucsa.397930, Cucsa.398010, Cucsa.398050, Cucsa.398110, Cucsa.398190, Cucsa.398200, Cucsa.399980, Cucsa.399990
